Lipoprotein biosynthesis (signal peptide cleavage) in Ornithobacterium rhinotracheale DSM 15997

Class: Protein modification. Proteins placed by automatic annotation (unreviewed entries).

Other members. Genes: lspA (Ornrh_2100, I4A2P8)
